Wybutosine-tRNA(Phe) biosynthesis in Tetracentron sinense

Class: tRNA modification. Proteins placed by automatic annotation (unreviewed entries).

Member: tRNA 4-demethylwyosine synthase (AdoMet-dependent) (EC 4.1.3.44). Genes: HHK36_002483 (A0A834ZLL5)
  N(1)-methylguanosine(37) in tRNA(Phe) + pyruvate + S-adenosyl-L-methionine = 4-demethylwyosine(37) in tRNA(Phe) + 5'-deoxyadenosine + L-methionine + CO2 + H2O [RHEA:36347]
